A KEGG organism pathway
Organism: Ylistrum balloti (Ballot's saucer scallop) (Eukaryotes > Animals > other Protostomes > Mollusks)
Genes are placed on KEGG's reference pathway by orthology. The organism may not use every step.
Only part of this genome's gene assignments is listed here.

## Reactions
  4alpha-Methylfecosterol <=> 24-Methylenelophenol (R07484, EC 5.3.3.5). Catalysed by cholestenol Delta-isomerase: 132560332.
  5-Dehydroavenasterol <=> Isofucosterol (R07487, EC 1.3.1.21). Catalysed by 7-dehydrocholesterol reductase: 132547898.
  Isofucosterol => beta-Sitosterol. Isofucosterol + NADPH + H+ <=> beta-Sitosterol + NADP+ (R07488, EC 1.3.1.-). Catalysed by Delta24-sterol reductase: 132553458.
  5-Dehydroepisterol <=> 24-Methylenecholesterol (R07492, EC 1.3.1.21). Catalysed by 7-dehydrocholesterol reductase: 132547898.
  24-Methylenecholesterol => Campesterol. 24-Methylenecholesterol + NADPH + H+ <=> Campesterol + NADP+ (R07493, EC 1.3.1.-). Catalysed by Delta24-sterol reductase: 132553458.
  3-Keto-4-methylzymosterol => 4alpha-Methylzymosterol. 3-Keto-4-methylzymosterol + NADPH + H+ <=> 4alpha-Methylzymosterol + NADP+ (R07495, EC 1.1.1.270). Catalysed by 17beta-estradiol 17-dehydrogenase / 3beta-hydroxysteroid 3-dehydrogenase: 132562735.
  Zymosterone => Zymosterol. Zymosterone + NADPH + H+ <=> Zymosterol + NADP+ (R12405, EC 1.1.1.270). Catalysed by 17beta-estradiol 17-dehydrogenase / 3beta-hydroxysteroid 3-dehydrogenase: 132562735.
  Zymosterol <=> 5alpha-Cholest-8-en-3beta-ol. Zymosterol + NADPH + H+ <=> 5alpha-Cholest-8-en-3beta-ol + NADP+ (R07498, EC 1.3.1.72). Catalysed by Delta24-sterol reductase: 132553458.
  5alpha-Cholest-8-en-3beta-ol => Lathosterol. Lathosterol <=> 5alpha-Cholest-8-en-3beta-ol (R03353, EC 5.3.3.5). Catalysed by cholestenol Delta-isomerase: 132560332.
  7-Dehydrocholesterol => Cholesterol. Cholesterol + NAD+ <=> 7-Dehydrocholesterol + NADH + H+ (R01451, EC 1.3.1.21). Catalysed by 7-dehydrocholesterol reductase: 132547898.
  7-Dehydrocholesterol => Cholesterol. Cholesterol + NADP+ <=> 7-Dehydrocholesterol + NADPH + H+ (R01456, EC 1.3.1.21). Catalysed by 7-dehydrocholesterol reductase: 132547898.
  24-Methylenecholesterol => 24-epi-Campesterol. 24-Methylenecholesterol + NADPH + H+ <=> 24-epi-Campesterol + NADP+ (R11096, EC 1.3.1.-). Catalysed by Delta24-sterol reductase: 132553458.
  Lanosterol <=> 24,25-Dihydrolanosterol. Lanosterol + NADPH + H+ <=> 24,25-Dihydrolanosterol + NADP+ (R03689, EC 1.3.1.72). Catalysed by Delta24-sterol reductase: 132553458.
  14-Demethyllanosterol <=> 4,4-Dimethyl-5alpha-cholesta-8-en-3beta-ol. 14-Demethyllanosterol + NADPH + H+ <=> 4,4-Dimethyl-5alpha-cholesta-8-en-3beta-ol + NADP+ (R07499, EC 1.3.1.72). Catalysed by Delta24-sterol reductase: 132553458.
  Zymosterol <=> 5alpha-Cholesta-7,24-dien-3beta-ol (R04804, EC 5.3.3.5). Catalysed by cholestenol Delta-isomerase: 132560332.
  7-Dehydrodesmosterol <=> 7-Dehydrocholesterol. 7-Dehydrodesmosterol + NADPH + H+ <=> 7-Dehydrocholesterol + NADP+ (R07507, EC 1.3.1.72). Catalysed by Delta24-sterol reductase: 132553458.
  Lathosterol <=> 5alpha-Cholesta-7,24-dien-3beta-ol. Lathosterol + NADP+ <=> 5alpha-Cholesta-7,24-dien-3beta-ol + NADPH + H+ (R05703, EC 1.3.1.72). Catalysed by Delta24-sterol reductase: 132553458.
  Cholesterol <=> Desmosterol. Cholesterol + NADP+ <=> Desmosterol + H+ + NADPH (R01457, EC 1.3.1.72). Catalysed by Delta24-sterol reductase: 132553458.
  Calcidiol => Secalciferol. Calcidiol + 2 Reduced adrenal ferredoxin + 2 H+ + Oxygen <=> Secalciferol + 2 Oxidized adrenal ferredoxin + H2O (R09516, EC 1.14.15.16). Catalysed by vitamin D3 24-hydroxylase: 132563762.
  Calcitriol => Calcitetrol. Calcitriol + 2 Reduced adrenal ferredoxin + 2 H+ + Oxygen <=> Calcitetrol + 2 Oxidized adrenal ferredoxin + H2O (R09515, EC 1.14.15.16). Catalysed by vitamin D3 24-hydroxylase: 132563762.

The pathway described above: Steroid biosynthesis - Ylistrum balloti (Ballot's saucer scallop)
KEGG pathway yba00100
Class: Metabolism > Lipid metabolism
